Organism: Trabulsiella odontotermitis. Proteins placed by automatic annotation (unreviewed entries).

Sub-pathway: UMP from uridine
Step 1 of 1: uridine/cytidine kinase (EC 2.7.1.48). Genes: udk (GM31_13895, A0A0L0H077)
  uridine + ATP = UMP + ADP + H(+) [RHEA:16825]
  cytidine + ATP = CMP + ADP + H(+) [RHEA:24674]

Sub-pathway: uracil from uridine (phosphorylase route)
Step 1 of 1: uridine phosphorylase (EC 2.4.2.3); pyrimidine-nucleoside phosphorylase (EC 2.4.2.2). Genes: GM31_10120 (A0A0L0GIM2)
  uridine + phosphate = alpha-D-ribose 1-phosphate + uracil [RHEA:24388]

Sub-pathway: UMP from uracil
Step 1 of 1: uracil phosphoribosyltransferase (EC 2.4.2.9). Genes: upp (GM31_08785, A0A0L0GID4)
  UMP + diphosphate = 5-phospho-alpha-D-ribose 1-diphosphate + uracil [RHEA:13017]

Pathway: UMP biosynthesis via salvage pathway (pyrimidine metabolism) in Trabulsiella odontotermitis.
